FAD biosynthesis in Nyctereutes procyonoides

Class: Cofactor biosynthesis. Proteins placed by automatic annotation (unreviewed entries).

Sub-pathway: FAD from FMN
Step 1 of 1: FAD synthase (EC 2.7.7.2). Genes: NYPRO_LOCUS7588 (A0A811YES2)
  FMN + ATP + H(+) = FAD + diphosphate [RHEA:17237]
